One subsystem of KBase model GCF_000193375.1, a genome-scale metabolic model of Thermoproteus uzoniensis 768-20: 4 reactions and 4 genes.
The model file names no subsystems; reactions are grouped by the subsystem or pathway that their identifiers have in BiGG, VMH, KEGG or MetaCyc, so a group may be only a fragment of its pathway.

1. D-arabino-hex-3-ulose-6-phosphate isomerase, EC 5.3.1.27
   D-arabino-6-Phospho-hex-3-ulose ⇌ D-fructose-6-phosphate  (cytosol)
   Genes: hxlB

2. ATP:D-fructose-6-phosphate 1-phosphotransferase, EC 2.7.1.11
   ATP + D-fructose-6-phosphate ⇌ ADP + H+ + D-fructose-1,6-bisphosphate  (cytosol)
   Genes: TUZN_RS01855

3. D-Fructose-1,6-bisphosphate 1-phosphohydrolase, EC 3.1.3.11
   H2O + D-fructose-1,6-bisphosphate → Phosphate + D-fructose-6-phosphate  (cytosol)
   Genes: fbp

4. D-fructose-1,6-bisphosphate D-glyceraldehyde-3-phosphate-lyase (glycerone-phosphate-forming), EC 4.1.2.13
   D-fructose-1,6-bisphosphate ⇌ Glycerone-phosphate + Glyceraldehyde3-phosphate  (cytosol)
   Genes: TUZN_RS01860

Genes: TUZN_RS01855, fbp, TUZN_RS01860, hxlB

Subsystem: Methane metabolism